Carbohydrate-active enzymes of one genome, by CAZy family (locus or protein name [GenBank protein]).
Glycoside Hydrolases (GH) in 41 proteins; GlycosylTransferases (GT) in 41 proteins; Polysaccharide Lyases (PL) in 3 proteins; Carbohydrate Esterases (CE) in 9 proteins; Auxiliary Activitys (AA) in 1 proteins; Carbohydrate-Binding Modules (CBM) in 16 proteins

GH1
  MY487_06200 (LacG) [UPM48239.1]
  MY487_18225 [UPM46967.1]
  MY487_09835 (BglA) [UPM45446.1]
  MY487_01790 [UPM47459.1]
  MY487_18445 [UPM47009.1]
GH3
  MY487_01065 [UPM47329.1]
GH4
  MY487_04235 (GlvA) [UPM47894.1]
  MY487_18155 (LicH) [UPM46954.1]
  MY487_13855 (MelA) [UPM46184.1]
GH5+CBM3
  MY487_09185 [UPM48809.1]
GH11
  MY487_17170 (XynA) [UPM46771.1]
GH13
  MY487_04055 (TreC) [UPM47859.1]
  MY487_01545 [UPM47413.1]
  MY487_14430 [UPM46266.1]
GH13+CBM26
  MY487_01635 [UPM47431.1]
GH16
  MY487_18370 [UPM46995.1]
GH23
  MY487_05890 [UPM48182.1]
  MY487_09585 [UPM45401.1]
GH26
  MY487_18240 [UPM46970.1]
GH30
  MY487_09205 [UPM48813.1]
  MY487_09830 [UPM45445.1]
GH32
  MY487_19090 [UPM49036.1]
  MY487_17920 [UPM46913.1]
  MY487_16190 [UPM46589.1]
GH43
  MY487_13185 [UPM46056.1]
  MY487_18465 [UPM47012.1]
GH43+CBM6
  MY487_09210 [UPM48814.1]
GH43+CBM91
  MY487_08815 (XynB) [UPM48740.1]
GH46
  MY487_15120 (CsN) [UPM46396.1]
GH51
  MY487_13140 [UPM46048.1]
  MY487_13035 [UPM46028.1]
GH53
  MY487_06170 [UPM48234.1]
GH68
  MY487_19085 [UPM47123.1]
GH73
  MY487_14345 [UPM46253.1]
  MY487_16730 [UPM46690.1]
GH126
  MY487_02255 [UPM47544.1]
GH171
  MY487_01060 [UPM47328.1]
GHnc
  MY487_03275 [UPM47719.1]
  MY487_04250 [UPM47897.1]
GT1
  MY487_06265 [UPM48906.1]
  MY487_03080 [UPM47687.1]
  MY487_09740 [UPM45430.1]
GT2
  MY487_03830 [UPM47820.1]
  MY487_06495 [UPM48295.1]
  MY487_04400 [UPM47926.1]
  MY487_03865 [UPM47827.1]
  MY487_06630 [UPM48320.1]
  MY487_17860 [UPM46901.1]
  MY487_16090 [UPM46572.1]
  MY487_09960 [UPM45465.1]
  MY487_16065 [UPM46567.1]
  MY487_02270 [UPM47547.1]
  MY487_16755 [UPM46695.1]
  MY487_16075 [UPM46569.1]
  MY487_16630 [UPM46670.1]
  MY487_16710 [UPM46686.1]
  MY487_17890 [UPM46907.1]
GT4
  MY487_19030 [UPM47113.1]
  MY487_16625 [UPM46669.1]
  MY487_10500 (BshA) [UPM45559.1]
  MY487_16650 [UPM46674.1]
  MY487_16095 [UPM46573.1]
  MY487_19015 [UPM47110.1]
  MY487_16085 [UPM46571.1]
GT8
  MY487_18110 [UPM46946.1]
GT26
  MY487_16720 [UPM46688.1]
GT28
  MY487_07680 (MurG) [UPM48520.1]
  MY487_10195 [UPM45502.1]
GT51
  MY487_05255 [UPM48067.1]
  MY487_14550 [UPM46289.1]
  MY487_10430 [UPM45545.1]
  MY487_17600 [UPM46854.1]
GT119
  MY487_17960 [UPM46921.1]
  MY487_07675 (SpovE) [UPM48519.1]
  MY487_17125 (FtsW) [UPM46763.1]
  MY487_07495 [UPM48484.1]
GT122
  MY487_16080 [UPM46570.1]
GTnc
  MY487_03835 [UPM47821.1]
  MY487_03825 [UPM47819.1]
  MY487_17830 [UPM46896.1]
PL1
  MY487_03915 [UPM47835.1]
  MY487_18430 [UPM47006.1]
PL9
  MY487_16475 [UPM46641.1]
CE4
  MY487_08410 [UPM48662.1]
  MY487_04160 (PdaA) [UPM47880.1]
  MY487_05015 [UPM48022.1]
  MY487_12230 [UPM45882.1]
  MY487_00945 (PdaB) [UPM47319.1]
CE7
  MY487_01705 (CaH) [UPM47444.1]
CE9
  MY487_16380 (NagA) [UPM46623.1]
CE14
  MY487_10505 (Bshb1) [UPM45560.1]
CEnc
  MY487_12255 [UPM45886.1]
AA10
  MY487_08915 [UPM48758.1]
CBM50
  MY487_06450 [UPM48286.1]
  MY487_06355 [UPM48268.1]
  MY487_07055 [UPM48911.1]
  MY487_12835 [UPM45993.1]
  MY487_12695 (SafA) [UPM45967.1]
  MY487_10775 [UPM45613.1]
CBM50+CBM50
  MY487_04910 [UPM48001.1]
  MY487_09615 [UPM45406.1]
CBM50+CBM50+CBM50+CBM50
  MY487_09735 [UPM45429.1]
CBM50+CBM50+CBM50+CBM50+CBM50
  MY487_04885 [UPM47997.1]
CBM50+CBM50+GH18
  MY487_00115 [UPM48847.1]
  MY487_06680 [UPM48330.1]

Name of this entry: Bacillus amyloliquefaciens GL18.